Protein glycosylation in Spirilliplanes yamanashiensis

Class: Protein modification. Proteins placed by automatic annotation (unreviewed entries).

Other members. Genes: Sya03_01380 (A0A8J3Y349)
